Organism: Physcomitrium patens
Source: MapMan bin assignment (MapMan store resource 542)

Genes assigned to this bin (4):
pp3c25_5480v3.1, pp3c25_5460v3.1, pp3c5_15650v3.1, pp3c5_15280v3.1

MapMan bin: Cellular respiration > oxidative phosphorylation > ATP synthase complex > membrane MF0 subcomplex > subunit f
Identifier: 2.4.6.1.6
Parent bin: Cellular respiration > oxidative phosphorylation > ATP synthase complex > membrane MF0 subcomplex
